Monobactam biosynthesis - Prevotella nigrescens
KEGG pathway pni00261
Organism: Prevotella nigrescens (Prokaryotes > Bacteria > Bacteroidota > Prevotella)
Derived from the reference map by orthology, which does not show that the pathway is active here.
Only part of this genome's gene assignments is listed here.
Class: Metabolism > Biosynthesis of other secondary metabolites

Reactions:
(2S,4S)-4-Hydroxy-2,3,4,5-tetrahydrodipicolinate => 2,3,4,5-Tetrahydrodipicolinate. 2,3,4,5-Tetrahydrodipicolinate + NAD+ + H2O <=> (2S,4S)-4-Hydroxy-2,3,4,5-tetrahydrodipicolinate + NADH + H+ (R04198, EC 1.17.1.8). Catalysed by 4-hydroxy-tetrahydrodipicolinate reductase: dapB (J5A59_05535).
(2S,4S)-4-Hydroxy-2,3,4,5-tetrahydrodipicolinate => 2,3,4,5-Tetrahydrodipicolinate. 2,3,4,5-Tetrahydrodipicolinate + NADP+ + H2O <=> (2S,4S)-4-Hydroxy-2,3,4,5-tetrahydrodipicolinate + NADPH + H+ (R04199, EC 1.17.1.8). Catalysed by 4-hydroxy-tetrahydrodipicolinate reductase: dapB.

Other genes on the map:
J5A59_06580: aspartate-semialdehyde dehydrogenase [K00133; EC 1.2.1.11]
